Amino acid metabolism > biosynthesis > aspartate family > aspartate-derived amino acids > isoleucine > ketol-acid reductoisomerase
Ostreococcus lucimarinus, MapMan bin assignment (Mercator4 X4, Ensembl Plants 39)

Identifier: 4.1.2.2.8.4
Parent bin: Amino acid metabolism > biosynthesis > aspartate family > aspartate-derived amino acids > isoleucine

Genes assigned to this bin (1):
- OSTLU_30575 (predicted protein)
